MapMan bin: Protein biosynthesis > translation initiation > Pre-Initiation Complex (PIC) module > eIF1 PIC assembly factor activity > assembly factor (eIF1A)
Species: Solanum tuberosum
Database: MapMan bin assignment (PLAZA 5.0)
Identifier: 17.4.1.1.2
Parent bin: Protein biosynthesis > translation initiation > Pre-Initiation Complex (PIC) module > eIF1 PIC assembly factor activity

Genes assigned to this bin (3):
- LOC102595704 (eukaryotic translation initiation factor 1A-like)
- LOC102580273 (eukaryotic translation initiation factor 1A-like)
- LOC102595476 (eukaryotic translation initiation factor 1A-like)
